(R)-mevalonate biosynthesis in Siniperca chuatsi

Class: Metabolic intermediate biosynthesis. Proteins placed by automatic annotation (unreviewed entries).

Sub-pathway: (R)-mevalonate from acetyl-CoA
Step 3 of 3: hydroxymethylglutaryl-CoA reductase (NADPH) (EC 1.1.1.34). Genes: Hmgcr (A0A165R1N6), HMGCR (A0A5J6E2C8)
  (R)-mevalonate + 2 NADP(+) + CoA = (3S)-3-hydroxy-3-methylglutaryl-CoA + 2 NADPH + 2 H(+) [RHEA:15989]
